MapMan bin: Cell division > endoreduplication
Species: Lotus japonicus
Database: MapMan bin assignment (MapMan store resource 543)
Identifier: 13.9
Parent bin: Cell division
Child terms with annotated genes: Cell division > endoreduplication > somatic DNA topoisomerase VI complex (3)

Cell division > endoreduplication > somatic DNA topoisomerase VI complex (3):
- lotjagi6g1v0346800
- lotjagi3g1v0293000
- lotjagi5g1v0072800
